Pyridoxine 5'-phosphate biosynthesis in Campylobacter mucosalis CCUG 21559

Class: Cofactor biosynthesis. Proteins placed by automatic annotation (unreviewed entries).

Sub-pathway: pyridoxine 5'-phosphate from D-erythrose 4-phosphate
Step 3 of 5: phosphoserine transaminase (EC 2.6.1.52). Genes: serC (CMUC_0178, A0A6G5QEK8)
  O-phospho-L-serine + 2-oxoglutarate = 3-phosphooxypyruvate + L-glutamate [RHEA:14329]
  4-(phosphooxy)-L-threonine + 2-oxoglutarate = (R)-3-hydroxy-2-oxo-4-phosphooxybutanoate + L-glutamate [RHEA:16573]
